# Lysine degradation - Carcharhinus amblyrhynchos (grey reef shark)
KEGG pathway camb00310
Organism: Carcharhinus amblyrhynchos (grey reef shark)
Derived from the reference map by orthology, which does not show that the pathway is active here.
Only part of this genome's gene assignments is listed here.
Class: Metabolism > Amino acid metabolism

Reactions
* Enzyme N6-(dihydrolipoyl)lysine => Enzyme N6-(lipoyl)lysine. Enzyme N6-(dihydrolipoyl)lysine + NAD+ <=> Enzyme N6-(lipoyl)lysine + NADH + H+ (R07618, EC 1.8.1.4). Catalysed by dihydrolipoyl dehydrogenase: dld (145355254).
